Biosynthesis of unsaturated fatty acids - Deinococcus deserti
KEGG pathway ddr01040
Organism: Deinococcus deserti (Prokaryotes > Bacteria > Deinococcota > Deinococcus)
Derived from the reference map by orthology, which does not show that the pathway is active here.
Class: Metabolism > Lipid metabolism

[Reactions]
  Octadecanoyl-[acyl-carrier protein] => Oleoyl-[acyl-carrier protein]. Octadecanoyl-[acyl-carrier protein] + 2 Reduced ferredoxin + Oxygen + 2 H+ <=> Oleoyl-[acyl-carrier protein] + 2 Oxidized ferredoxin + 2 H2O (R03370, EC 1.14.19.2). Catalysed by acyl-[acyl-carrier protein] desaturase: Deide_02410.
